A KEGG organism pathway
Organism: Suncus etruscus (white-toothed pygmy shrew) (Eukaryotes > Animals > Mammals > Eulipotyphla)
The steps and any description are KEGG's general ones. This genome's genes are matched to them by orthology.

## Reaction sequence 1
Step 1: L-Lysine => N6-(L-1,3-Dicarboxypropyl)-L-lysine. N6-(L-1,3-Dicarboxypropyl)-L-lysine + NADP+ + H2O <=> L-Lysine + 2-Oxoglutarate + NADPH + H+ (R00716, EC 1.5.1.8). Catalysed by alpha-aminoadipic semialdehyde synthase: AASS (126005783).
Step 2: N6-(L-1,3-Dicarboxypropyl)-L-lysine <=> L-2-Aminoadipate 6-semialdehyde. N6-(L-1,3-Dicarboxypropyl)-L-lysine + NAD+ + H2O <=> L-Glutamate + L-2-Aminoadipate 6-semialdehyde + NADH + H+ (R02313, EC 1.5.1.9). Catalysed by alpha-aminoadipic semialdehyde synthase: AASS.
Step 3: L-2-Aminoadipate 6-semialdehyde => L-2-Aminoadipate. L-2-Aminoadipate 6-semialdehyde + NAD+ + H2O <=> L-2-Aminoadipate + NADH + H+ (R03102, EC 1.2.1.31). Catalysed by aldehyde dehydrogenase family 7 member A1: ALDH7A1 (126006426). Alternatively: L-2-Aminoadipate 6-semialdehyde + NADP+ + H2O <=> L-2-Aminoadipate + NADPH + H+ (R03103, EC 1.2.1.31). Catalysed by aldehyde dehydrogenase family 7 member A1: ALDH7A1.
Step 4: L-2-Aminoadipate <=> 2-Oxoadipate. L-2-Aminoadipate + 2-Oxoglutarate <=> 2-Oxoadipate + L-Glutamate (R01939, EC 2.6.1.39). Catalysed by kynurenine/2-aminoadipate aminotransferase: AADAT (126005970).
Step 5: 2-Oxoadipate + Enzyme N6-(lipoyl)lysine => [Dihydrolipoyllysine-residue succinyltransferase] S-glutaryldihydrolipoyllysine. 2-Oxoadipate + Enzyme N6-(lipoyl)lysine <=> [Dihydrolipoyllysine-residue succinyltransferase] S-glutaryldihydrolipoyllysine + CO2 (R01940, EC 1.2.4.-). Catalysed by 2-oxoadipate dehydrogenase E1 component: DHTKD1 (126013874). Alternatively: 2-Oxoadipate + Thiamin diphosphate <=> 4-Carboxy-1-hydroxybutyryl-ThPP + CO2 (R13166, EC 1.2.4.-). Catalysed by 2-oxoadipate dehydrogenase E1 component: DHTKD1. Then: 4-Carboxy-1-hydroxybutyryl-ThPP + Enzyme N6-(lipoyl)lysine <=> [Dihydrolipoyllysine-residue succinyltransferase] S-glutaryldihydrolipoyllysine + Thiamin diphosphate (R13167, EC 1.2.4.-). Catalysed by 2-oxoadipate dehydrogenase E1 component: DHTKD1.
Step 6: [Dihydrolipoyllysine-residue succinyltransferase] S-glutaryldihydrolipoyllysine => Glutaryl-CoA. Glutaryl-CoA + Enzyme N6-(dihydrolipoyl)lysine <=> CoA + [Dihydrolipoyllysine-residue succinyltransferase] S-glutaryldihydrolipoyllysine (R02571, EC 2.3.1.61). Catalysed by 2-oxoglutarate dehydrogenase E2 component (dihydrolipoamide succinyltransferase): DLST (126004030).
- Alternative to steps 5-6: 2-Oxoadipate => Glutaryl-CoA. 2-Oxoadipate + CoA + NAD+ <=> Glutaryl-CoA + CO2 + NADH + H+ (R01933, EC 1.2.1.-). Catalysed by dihydrolipoyl dehydrogenase: DLD (126022408); 2-oxoglutarate dehydrogenase E2 component (dihydrolipoamide succinyltransferase): DLST; 2-oxoadipate dehydrogenase E1 component: DHTKD1.
Step 7: New starting compound: Enzyme N6-(dihydrolipoyl)lysine => Enzyme N6-(lipoyl)lysine. Enzyme N6-(dihydrolipoyl)lysine + NAD+ <=> Enzyme N6-(lipoyl)lysine + NADH + H+ (R07618, EC 1.8.1.4). Catalysed by dihydrolipoyl dehydrogenase: DLD.
Step 8: From the product of step 6: Glutaryl-CoA => Crotonoyl-CoA. Glutaryl-CoA + Electron-transferring flavoprotein <=> Crotonoyl-CoA + Reduced electron-transferring flavoprotein + CO2 (R02488, EC 1.3.8.6). Catalysed by glutaryl-CoA dehydrogenase: GCDH (126030250).
Step 9: Crotonoyl-CoA => (S)-3-Hydroxybutanoyl-CoA. (S)-3-Hydroxybutanoyl-CoA <=> Crotonoyl-CoA + H2O (R03026, EC 4.2.1.17). Catalysed by enoyl-CoA hydratase: ECHS1 (126033579); enoyl-CoA hydratase / 3-hydroxyacyl-CoA dehydrogenase / 3,2-trans-enoyl-CoA isomerase: EHHADH (126012106); enoyl-CoA hydratase / long-chain 3-hydroxyacyl-CoA dehydrogenase: HADHA (126024031).
Step 10: (S)-3-Hydroxybutanoyl-CoA <=> Acetoacetyl-CoA. (S)-3-Hydroxybutanoyl-CoA + NAD+ <=> Acetoacetyl-CoA + NADH + H+ (R01975, EC 1.1.1.35). Catalysed by 3-hydroxyacyl-CoA dehydrogenase: HADH (126027902); enoyl-CoA hydratase / 3-hydroxyacyl-CoA dehydrogenase / 3,2-trans-enoyl-CoA isomerase: EHHADH.

## Further reactions
- Acetoacetyl-CoA => Acetyl-CoA. 2 Acetyl-CoA <=> CoA + Acetoacetyl-CoA (R00238, EC 2.3.1.9). Catalysed by acetyl-CoA C-acetyltransferase: ACAT2 (125996441), ACAT1 (126016460).
- L-Pipecolate => (S)-2,3,4,5-Tetrahydropyridine-2-carboxylate. L-Pipecolate + Oxygen <=> (S)-2,3,4,5-Tetrahydropyridine-2-carboxylate + Hydrogen peroxide (R02204, EC 1.5.3.7). Catalysed by sarcosine oxidase / L-pipecolate oxidase: PIPOX (126008043).
- Protein lysine => Procollagen 5-hydroxy-L-lysine. Protein lysine + 2-Oxoglutarate + Oxygen <=> Procollagen 5-hydroxy-L-lysine + Succinate + CO2 (R03376, EC 1.14.11.4). Catalysed by procollagen-lysine,2-oxoglutarate 5-dioxygenase 1: PLOD1 (126011519); procollagen-lysine,2-oxoglutarate 5-dioxygenase 2: PLOD2 (126026163); lysyl hydroxylase/galactosyltransferase/glucosyltransferase: PLOD3 (126029561).
- Procollagen 5-hydroxy-L-lysine => 5-(D-Galactosyloxy)-L-lysine-procollagen. UDP-alpha-D-galactose + Procollagen 5-hydroxy-L-lysine <=> UDP + 5-(D-Galactosyloxy)-L-lysine-procollagen (R03380, EC 2.4.1.50). Catalysed by collagen beta-1,O-galactosyltransferase: COLGALT2 (126013537), COLGALT1 (126029428); lysyl hydroxylase/galactosyltransferase/glucosyltransferase: PLOD3.
- L-Hydroxylysine => 5-Phosphooxy-L-lysine. GTP + L-Hydroxylysine <=> GDP + 5-Phosphooxy-L-lysine (R03378, EC 2.7.1.81). Catalysed by hydroxylysine kinase: 125999358, HYKK (126015601).
- 5-Phosphooxy-L-lysine => L-2-Aminoadipate 6-semialdehyde. 5-Phosphooxy-L-lysine + H2O <=> L-2-Aminoadipate 6-semialdehyde + Ammonia + Orthophosphate (R10270, EC 4.2.3.134). Catalysed by 5-phosphonooxy-L-lysine phospho-lyase: PHYKPL (126015658).
- Protein lysine => Protein N6-methyl-L-lysine. Protein lysine + S-Adenosyl-L-methionine <=> Protein N6-methyl-L-lysine + S-Adenosyl-L-homocysteine (R03875, EC 2.1.1.354, 2.1.1.355, 2.1.1.356, 2.1.1.357, 2.1.1.359, 2.1.1.360, 2.1.1.361, 2.1.1.364, 2.1.1.367, 2.1.1.370, 2.1.1.371, 2.1.1.60). Catalysed by [histone H3]-lysine9 N-methyltransferase (ecotropic virus integration site 1 protein): 126010834, 126011772; [histone H3]-lysine4 N-trimethyltransferase ASH1L: ASH1L (126020683); [histone H3]-lysine4 N-trimethyltransferase MLL1: KMT2A (126015812); [histone H3]-lysine4 N-trimethyltransferase MLL2: KMT2D (126022449); [histone H3]-lysine4 N-trimethyltransferase MLL3: KMT2C (126026291); [histone H3]-lysine4 N-trimethyltransferase MLL5: KMT2E (126022074); [histone H3]-lysine9 N-trimethyltransferase SUV39H: SUV39H1 (125999218), SUV39H2 (126014500); [histone H3]-lysine9 N-trimethyltransferase EHMT: EHMT2 (125996181), EHMT1 (126020493); [histone H3]-lysine4 N-trimethyltransferase SETD1: SETD1B (126001027), SETD1A (126030840); [histone H3]-lysine36 N-trimethyltransferase: SETD2 (126014003); [histone H3]-lysine36 N-dimethyltransferase NSD2: NSD2 (126032014); [histone H3]-lysine4 N-dimethyltransferase / [histone H3]-lysine27 N-dimethyltransferase: NSD3 (126006400); [histone H3]-lysine4/36 N-trimethyltransferase SMYD: SMYD2 (126003363), SMYD3 (126013545), SMYD1 (126024508); [histone H3]-lysine79 N-trimethyltransferase: DOT1L (126029612); [histone H4]-lysine20 N-methyltransferase SETD8: KMT5A (126002027); [histone H3]-lysine27 N-trimethyltransferase EZH2: EZH2 (126003266), 126003373; [histone H3]-lysine4 N-methyltransferase: SETD7 (126003756); [histone H3]-lysine9 N-trimethyltransferase PRDM2: PRDM2 (126006508); [histone H3]-lysine36 N-dimethyltransferase SETMAR: 125998075; [histone H3]-lysine4 N-trimethyltransferase MLL4: KMT2B (126027579); [histone H3]-lysine36 N-dimethyltransferase NSD1: NSD1 (126011923); [histone H3]-lysine27 N-trimethyltransferase EZH1: EZH1 (126017177); [histone H3]-lysine9 N-trimethyltransferase SETDB2: SETDB2 (126016219); calmodulin-lysine N-methyltransferase: CAMKMT (126024331); [histone H4]-lysine20 N-methyltransferase PRDM6: PRDM6 (126006064); [histone H3]-lysine4 N-trimethyltransferase PRDM7/9: 125996000, 125996007, 125997947, PRDM9 (125999874), 126000510, 126000511, 126000518, 126000524, 126000654, 126003910, 126009448, 126010905, 126013624, 126013962, 126015903, 126018846, 126018848, 126020239, 126022946, 126025735, 126032414; [histone H3]-lysine9 N-methyltransferase: 126010954.
- Protein N6-methyl-L-lysine => Protein N6,N6-dimethyl-L-lysine. S-Adenosyl-L-methionine + Protein N6-methyl-L-lysine <=> S-Adenosyl-L-homocysteine + Protein N6,N6-dimethyl-L-lysine (R04866, EC 2.1.1.354, 2.1.1.355, 2.1.1.356, 2.1.1.357, 2.1.1.359, 2.1.1.360, 2.1.1.362, 2.1.1.370, 2.1.1.371, 2.1.1.60). Catalysed by [histone H3]-lysine4 N-trimethyltransferase ASH1L: ASH1L; [histone H3]-lysine4 N-trimethyltransferase MLL1: KMT2A; [histone H3]-lysine4 N-trimethyltransferase MLL2: KMT2D; [histone H3]-lysine4 N-trimethyltransferase MLL3: KMT2C; [histone H3]-lysine4 N-trimethyltransferase MLL5: KMT2E; [histone H3]-lysine9 N-trimethyltransferase SUV39H: SUV39H1, SUV39H2; [histone H3]-lysine9 N-trimethyltransferase EHMT: EHMT2, EHMT1; [histone H3]-lysine4 N-trimethyltransferase SETD1: SETD1B, SETD1A; [histone H3]-lysine36 N-trimethyltransferase: SETD2; [histone H3]-lysine36 N-dimethyltransferase NSD2: NSD2; [histone H3]-lysine4 N-dimethyltransferase / [histone H3]-lysine27 N-dimethyltransferase: NSD3; [histone H3]-lysine4/36 N-trimethyltransferase SMYD: SMYD2, SMYD3, SMYD1; [histone H3]-lysine79 N-trimethyltransferase: DOT1L; [histone H4]-N-methyl-L-lysine20 N-methyltransferase: KMT5B (126019048), KMT5C (126028006); [histone H3]-lysine27 N-trimethyltransferase EZH2: EZH2, 126003373; [histone H3]-lysine9 N-trimethyltransferase PRDM2: PRDM2; [histone H3]-lysine36 N-dimethyltransferase SETMAR: 125998075; [histone H3]-lysine4 N-trimethyltransferase MLL4: KMT2B; [histone H3]-lysine36 N-dimethyltransferase NSD1: NSD1; [histone H3]-lysine27 N-trimethyltransferase EZH1: EZH1; [histone H3]-lysine9 N-trimethyltransferase SETDB2: SETDB2; calmodulin-lysine N-methyltransferase: CAMKMT; [histone H3]-lysine4 N-trimethyltransferase PRDM7/9: 125996000, 125996007, 125997947, PRDM9, 126000510, 126000511, 126000518, 126000524, 126000654, 126003910, 126009448, 126010905, 126013624, 126013962, 126015903, 126018846, 126018848, 126020239, 126022946, 126025735, 126032414.
- Protein N6,N6-dimethyl-L-lysine => Protein N6,N6,N6-trimethyl-L-lysine. S-Adenosyl-L-methionine + Protein N6,N6-dimethyl-L-lysine <=> S-Adenosyl-L-homocysteine + Protein N6,N6,N6-trimethyl-L-lysine (R04867, EC 2.1.1.354, 2.1.1.355, 2.1.1.356, 2.1.1.359, 2.1.1.360, 2.1.1.366, 2.1.1.60). Catalysed by [histone H3]-lysine4 N-trimethyltransferase ASH1L: ASH1L; [histone H3]-lysine4 N-trimethyltransferase MLL1: KMT2A; [histone H3]-lysine4 N-trimethyltransferase MLL2: KMT2D; [histone H3]-lysine4 N-trimethyltransferase MLL3: KMT2C; [histone H3]-lysine4 N-trimethyltransferase MLL5: KMT2E; [histone H3]-lysine9 N-trimethyltransferase SUV39H: SUV39H1, SUV39H2; [histone H3]-lysine9 N-trimethyltransferase EHMT: EHMT2, EHMT1; [histone H3]-N6,N6-dimethyl-lysine9 N-methyltransferase: SETDB1 (125997533); [histone H3]-lysine4 N-trimethyltransferase SETD1: SETD1B, SETD1A; [histone H3]-lysine36 N-trimethyltransferase: SETD2; [histone H3]-lysine36 N-dimethyltransferase NSD2: NSD2; [histone H3]-lysine4 N-dimethyltransferase / [histone H3]-lysine27 N-dimethyltransferase: NSD3; [histone H3]-lysine4/36 N-trimethyltransferase SMYD: SMYD2, SMYD3, SMYD1; [histone H3]-lysine79 N-trimethyltransferase: DOT1L; [histone H3]-lysine27 N-trimethyltransferase EZH2: EZH2, 126003373; [histone H3]-lysine9 N-trimethyltransferase PRDM2: PRDM2; [histone H3]-lysine4 N-trimethyltransferase MLL4: KMT2B; [histone H3]-lysine36 N-dimethyltransferase NSD1: NSD1; [histone H3]-lysine27 N-trimethyltransferase EZH1: EZH1; [histone H3]-lysine9 N-trimethyltransferase SETDB2: SETDB2; calmodulin-lysine N-methyltransferase: CAMKMT; [histone H3]-lysine4 N-trimethyltransferase PRDM7/9: 125996000, 125996007, 125997947, PRDM9, 126000510, 126000511, 126000518, 126000524, 126000654, 126003910, 126009448, 126010905, 126013624, 126013962, 126015903, 126018846, 126018848, 126020239, 126022946, 126025735, 126032414.
- 4-Trimethylammoniobutanal => 4-Trimethylammoniobutanoate. 4-Trimethylammoniobutanal + NAD+ + H2O <=> 4-Trimethylammoniobutanoate + NADH + H+ (R03283, EC 1.2.1.3, 1.2.1.47). Catalysed by aldehyde dehydrogenase (NAD+): ALDH3A2 (126013692), ALDH1B1 (126023505), ALDH16A1 (126027186), ALDH2 (126031066); aldehyde dehydrogenase family 9 member A1: ALDH9A1 (126013406); aldehyde dehydrogenase family 7 member A1: ALDH7A1.
- 4-Trimethylammoniobutanoate => Carnitine. 4-Trimethylammoniobutanoate + 2-Oxoglutarate + Oxygen <=> Carnitine + Succinate + CO2 (R02397, EC 1.14.11.1). Catalysed by gamma-butyrobetaine dioxygenase: BBOX1 (126018868).

This pathway is Lysine degradation - Suncus etruscus (white-toothed pygmy shrew).
KEGG pathway setr00310
Class: Metabolism > Amino acid metabolism

## Modules complete in this genome
- Lysine degradation, lysine => saccharopine => acetoacetyl-CoA (M00032)
